# Fatty Acid Oxidation (Laurate) (SMP0377632)

Organism: Tannerella forsythia
Category: Metabolite Pathway / Metabolic
Propagated by homology from SMP0001036

## Description
Fatty acid oxidation is also known as beta-oxidation. Fatty acids are an important energy source because they are anhydrous and can be reduced. Fatty acids are good sources of energy as they yield more energy than carbohydrates. The fatty acid oxidation pathway degrades fatty acids into acetyl-CoA under anaerobic and aerobic conditions. Enzymes of this pathway can process short and long chain fatty acids. The first step in the pathway is the conversion of acyl-CoA to enoyl-CoA. The pathway continues in a cycle, each turn removing two carbon atoms from the input acyl-CoA to produce acetyl-CoA. Each turn also produces NADH.

## Genes in the diagram
menB, CLI86_06200, EII40_04425, EII40_09870

## Compounds and other labels in the diagram
(2E)-Dodecenoyl-CoA; 3-Hydroxydodecanoyl-CoA; 3-Oxododecanoyl-CoA; Acetyl-CoA; Adenosine monophosphate; Adenosine triphosphate; an oxidized electron-transfer flavoprotein ; Coenzyme A; Decanoyl-CoA; Dodecanoic acid; Fatty acid; Hydrogen Ion; Lauroyl-CoA; NAD; NADH; Protein; Reduced electron-transfer flavoprotein; Water

## Reactions among these elements
1. Lauroyl-CoA + Hydrogen Ion + an oxidized electron-transfer flavoprotein  => (2E)-Dodecenoyl-CoA + Reduced electron-transfer flavoprotein